Organism: Secale cereale
Source: MapMan bin assignment (PLAZA 5.0)

Plastidial (27):
GWHGASIY003327, GWHGASIY012905, GWHGASIY020151, GWHGASIY007846, GWHGASIY036767, GWHGASIY032887, GWHGASIY032891, GWHGASIY019919, GWHGASIY020482, GWHGASIY019885, GWHGASIY012906, GWHGASIY009199, GWHGASIY018513, GWHGASIY039285, GWHGASIY001716, GWHGASIY016320, GWHGASIY014959, GWHGASIY036118, GWHGASIY003333, GWHGASIY005273, GWHGASIY008462, GWHGASIY014857, GWHGASIY024028, GWHGASIY033194, GWHGASIY008120,
GWHGASIY033215, GWHGASIY000655

Mitochondrial (29):
GWHGASIY028005, GWHGASIY039748, GWHGASIY007287, GWHGASIY019858, GWHGASIY002797, GWHGASIY031801, GWHGASIY008996, GWHGASIY022705, GWHGASIY031111, GWHGASIY008312, GWHGASIY013641, GWHGASIY027443, GWHGASIY028002, GWHGASIY008170, GWHGASIY001081, GWHGASIY011834, GWHGASIY011756, GWHGASIY005767, GWHGASIY033655, GWHGASIY024431, GWHGASIY026583, GWHGASIY040740, GWHGASIY040572, GWHGASIY000925, GWHGASIY032702,
GWHGASIY008320, GWHGASIY026575, GWHGASIY013486, GWHGASIY028674

MapMan bin: RNA processing > organelle machinery > pre-mRNA splicing
Identifier: 16.11.4
Parent bin: RNA processing > organelle machinery
Child terms with annotated genes: RNA processing > organelle machinery > pre-mRNA splicing > plastidial RNA splicing (27); RNA processing > organelle machinery > pre-mRNA splicing > mitochondrial RNA splicing (29)
